EMBL GEMs Ileibacterium valens NYU BL A3: Arginine and proline metabolism
Organism: Ileibacterium valens NYU BL A3
13 reactions and 12 genes.
The model file names no subsystems; reactions are grouped by the subsystem or pathway that their identifiers have in BiGG, VMH, KEGG or MetaCyc, so a group may be only a fragment of its pathway.

reaction | equation | compartment | EC | gene rule | PMID
Acetylornithine transaminase | N2-Acetyl-L-ornithine + 2-Oxoglutarate <-> N-Acetyl-L-glutamate 5-semialdehyde + L-Glutamate | cytosol | 2.6.1.11 | BO222_RS03415 | -
N-acetyl-g-glutamyl-phosphate reductase | N-Acetyl-L-glutamate 5-semialdehyde + NADP+ + Phosphate <-> N-Acetyl-L-glutamyl 5-phosphate + H+ + NADPH | cytosol | 1.2.1.38 | argC | -
N-acetylglutamate synthase | Acetyl-CoA + L-Glutamate -> N-Acetyl-L-glutamate + CoA + H+ | cytosol | 2.3.1.1 | argJ | -
Acetylglutamate kinase | N-Acetyl-L-glutamate + ATP -> N-Acetyl-L-glutamyl 5-phosphate + ADP | cytosol | 2.7.2.8 | argB | -
Glutamate 5-kinase | ATP + L-Glutamate -> ADP + L-Glutamate 5-phosphate | cytosol | 2.7.2.11 | WP_075820347.1 | -
Glutamate-5-semialdehyde dehydrogenase | L-Glutamate 5-phosphate + H+ + NADPH -> L-Glutamate 5-semialdehyde + NADP+ + Phosphate | cytosol | 1.2.1.41 | BO222_RS09030 | -
L-glutamate 5-semialdehyde dehydratase (spontaneous) | L-Glutamate 5-semialdehyde -> 1-Pyrroline-5-carboxylate + H+ + H2O | cytosol | - | none (spontaneous) | -
Pyrroline-5-carboxylate reductase | 1-Pyrroline-5-carboxylate + 2 H+ + NADPH -> NADP+ + L-Proline | cytosol | 1.5.1.2 | proC | -
Pyrroline-5-carboxylate reductase(nadh) | 1-Pyrroline-5-carboxylate + 2 H+ + NADH -> NAD+ + L-Proline | cytosol | 1.5.99.8 | proC | -
Carbamoyl-phosphate synthase (glutamine-hydrolysing) | 2 ATP + L-Glutamine + H2O + Bicarbonate -> 2 ADP + Carbamoyl phosphate + L-Glutamate + 2 H+ + Phosphate | cytosol | 6.3.5.5 | carB and carA | -
Ornithine carbamoyltransferase | Carbamoyl phosphate + Ornithine <-> L-Citrulline + H+ + Phosphate | cytosol | 2.1.3.3 | argF | -
Argininosuccinate synthase | L-Aspartate + ATP + L-Citrulline -> AMP + N(omega)-(L-Arginino)succinate + H+ + Diphosphate | cytosol | 6.3.4.5 | BO222_RS03440 | -
Argininosuccinate lyase | N(omega)-(L-Arginino)succinate <-> L-Arginine + Fumarate | cytosol | 4.3.2.1 | argH | -